# Teichoic acid biosynthesis - Gordonia otitidis
KEGG pathway goi00552
Organism: Gordonia otitidis (Prokaryotes > Bacteria > Actinomycetota > Gordonia)
Projected from a reference pathway through KEGG orthologs, so not all of it need apply to this organism.
Class: Metabolism > Glycan biosynthesis and metabolism

[Reactions]
  di-trans,poly-cis-Undecaprenyl diphosphate => di-trans,poly-cis-Undecaprenyl phosphate. di-trans,poly-cis-Undecaprenyl diphosphate + H2O <=> di-trans,poly-cis-Undecaprenyl phosphate + Orthophosphate (R05627, EC 3.6.1.27). Catalysed by undecaprenyl-diphosphatase: LK459_00455, LK459_21600.
  UDP-N-acetyl-D-glucosamine + di-trans,poly-cis-Undecaprenyl phosphate => N-Acetyl-alpha-D-glucosaminyl-diphospho-ditrans,octacis-undecaprenol. UDP-N-acetyl-D-glucosamine + di-trans,poly-cis-Undecaprenyl phosphate <=> N-Acetyl-alpha-D-glucosaminyl-diphospho-ditrans,octacis-undecaprenol + UMP (R12859, EC 2.7.8.33). Catalysed by UDP-GlcNAc:undecaprenyl-phosphate/decaprenyl-phosphate GlcNAc-1-phosphate transferase: LK459_01130.
